A KEGG organism pathway
Organism: Luteolibacter sp. LG18 (Prokaryotes > Bacteria > Verrucomicrobiota > Luteolibacter)
Projected from a reference pathway through KEGG orthologs, so not all of it need apply to this organism.

[Reactions]
- L-Tyrosine <=> 3-(4-Hydroxyphenyl)pyruvate. L-Tyrosine + 2-Oxoglutarate <=> 3-(4-Hydroxyphenyl)pyruvate + L-Glutamate (R00734, EC 2.6.1.1, 2.6.1.9). Catalysed by aspartate aminotransferase: aspC (llg_04520); histidinol-phosphate aminotransferase: hisC2 (llg_42180).
- L-Tyrosine => 3,4-Dihydroxy-L-phenylalanine. L-Tyrosine + Oxygen <=> 3,4-Dihydroxy-L-phenylalanine + H2O (R00731, EC 1.14.18.1). Catalysed by tyrosinase: llg_31770.
- 5,6-Dihydroxyindole => Indole-5,6-quinone. 2 5,6-Dihydroxyindole + Oxygen <=> 2 Indole-5,6-quinone + 2 H2O (R04884, EC 1.14.18.1). Catalysed by tyrosinase: llg_31770.
- L-Tyrosine => Dopaquinone. 3,4-Dihydroxy-L-phenylalanine + L-Tyrosine + Oxygen <=> Dopaquinone + 3,4-Dihydroxy-L-phenylalanine + H2O (R02078, EC 1.14.18.1). Catalysed by tyrosinase: llg_31770.

The pathway described above: Tyrosine metabolism - Luteolibacter sp. LG18
KEGG pathway lui00350
Class: Metabolism > Amino acid metabolism
